patterned macular dystrophy 3
Mus musculus, Rat Genome Database disease ontology annotations

A patterned macular dystrophy characterized by a 'dry desert land' pattern of the fundus, involving the posterior pole initially and progressing from the temporal fovea to the periphery of the retina developing in the fourth or fifth decade of life that has material basis in heterozygous mutation in the MAPKAPK3 gene on chromosome 3p21.

Identifier: DOID:0060865
Synonyms: MAPKAPK3-RELATED CONDITION; MARTINIQUE CRINKLED RETINAL PIGMENT EPITHELIOPATHY; MDPT3
Parent terms: is a patterned macular dystrophy
Evidence codes: ISO sequence orthology

Genes annotated directly (1):
- Mapkapk3 (mitogen-activated protein kinase-activated protein kinase 3): ISO from OMIM; ISO from ClinVar PMID:25741868
